Multi-process regulation > Programmed Cell Death (PCD) system > CPR5-CKI signalling pathway
Marchantia polymorpha, MapMan bin assignment (MapMan store resource 538)

Identifier: 27.2.7
Parent bin: Multi-process regulation > Programmed Cell Death (PCD) system
Child terms with annotated genes: Multi-process regulation > Programmed Cell Death (PCD) system > CPR5-CKI signalling pathway > regulatory nucleoporin (CPR5) (3)

Multi-process regulation > Programmed Cell Death (PCD) system > CPR5-CKI signalling pathway > regulatory nucleoporin (CPR5) (3):
- mapoly0483s0001
- mapoly0002s0001
- mapoly0107s0002
